Organism: Homo sapiens
Evidence: text mining, prediction, high-throughput screens or automatic expansion of pathway diagrams; not curated as such by hand

Text-mined or predicted regulation:
1. HNF4A (Hepatocyte nuclear factor 4-alpha) induces transcription of [this gene product] [ENCODE-proximal, ExTRI, PAZAR, DoRothEA confidence D; PMID 19252740, 9461615, 9651383]
2. NR1H3 (Oxysterols receptor LXR-alpha) induces transcription of [this gene product] [ExTRI; PMID 12454263, 15949682]
3. NR1H4 (Bile acid receptor) induces transcription of [this gene product] [ExTRI; PMID 11579204, 12454263]
4. PITX2 (Pituitary homeobox 2) induces transcription of [this gene product] [ExTRI; PMID 9651383]
5. RXRA (Retinoic acid receptor RXR-alpha) induces transcription of [this gene product] [GEREDB; PMID 9651383]
6. THRB (Thyroid hormone receptor beta) induces transcription of [this gene product] [GEREDB; PMID 9651383]
7. Transcription factors without a cited paper, each regulates transcription of [this gene product]: BRF2 [ReMap, DoRothEA confidence D]; CEBPA [HOCOMOCO, PAZAR, DoRothEA confidence C]; E2F6, EP300, FOS, GTF2B, HEY1, IRF1, MAX, NFYA, NFYB, TAL1, USF1, USF2 [ENCODE-distal]; EGR1 [ENCODE-distal, PAZAR, DoRothEA confidence D]
8. Transcription factors without a cited paper, each represses transcription of [this gene product]: NR2F6 [TFactS, TRRD, DoRothEA confidence D]

Target: APOC2
Identifier: P02655
Protein name: Apolipoprotein C-II